Thiamine diphosphate biosynthesis in Hartmannibacter diazotrophicus

Class: Cofactor biosynthesis. Proteins placed by automatic annotation (unreviewed entries).

Sub-pathway: 4-methyl-5-(2-phosphoethyl)-thiazole from 5-(2-hydroxyethyl)-4-methylthiazole
Step 1 of 1: hydroxyethylthiazole kinase (EC 2.7.1.50). Genes: thiM (HDIA_1012, A0A2C9D2U6)
  5-(2-hydroxyethyl)-4-methylthiazole + ATP = 4-methyl-5-(2-phosphooxyethyl)-thiazole + ADP + H(+) [RHEA:24212]

Sub-pathway: thiamine phosphate from 4-amino-2-methyl-5-diphosphomethylpyrimidine and 4-methyl-5-(2-phosphoethyl)-thiazole
Step 1 of 1: thiamine phosphate synthase (EC 2.5.1.3). Genes: thiE_1 (HDIA_1013, A0A2C9D2R4)
  2-[(2R,5Z)-2-carboxy-4-methylthiazol-5(2H)-ylidene]ethyl phosphate + 4-amino-2-methyl-5-(diphosphooxymethyl)pyrimidine + 2 H(+) = thiamine phosphate + CO2 + diphosphate [RHEA:47844]
  4-methyl-5-(2-phosphooxyethyl)-thiazole + 4-amino-2-methyl-5-(diphosphooxymethyl)pyrimidine + H(+) = thiamine phosphate + diphosphate [RHEA:22328]
  2-(2-carboxy-4-methylthiazol-5-yl)ethyl phosphate + 4-amino-2-methyl-5-(diphosphooxymethyl)pyrimidine + 2 H(+) = thiamine phosphate + CO2 + diphosphate [RHEA:47848]
Step 1 of 1: thiamine phosphate synthase (EC 2.5.1.3). Genes: thiE_2 (HDIA_2728, A0A2C9D7W9)
  2-(2-carboxy-4-methylthiazol-5-yl)ethyl phosphate + 4-amino-2-methyl-5-(diphosphooxymethyl)pyrimidine + 2 H(+) = thiamine phosphate + CO2 + diphosphate [RHEA:47848]
  2-[(2R,5Z)-2-carboxy-4-methylthiazol-5(2H)-ylidene]ethyl phosphate + 4-amino-2-methyl-5-(diphosphooxymethyl)pyrimidine + 2 H(+) = thiamine phosphate + CO2 + diphosphate [RHEA:47844]
  4-methyl-5-(2-phosphooxyethyl)-thiazole + 4-amino-2-methyl-5-(diphosphooxymethyl)pyrimidine + H(+) = thiamine phosphate + diphosphate [RHEA:22328]

Sub-pathway: thiamine diphosphate from thiamine phosphate
Step 1 of 1: thiamine-phosphate kinase (EC 2.7.4.16). Genes: thiL (HDIA_2589, A0A2C9D7H2)
  thiamine phosphate + ATP = thiamine diphosphate + ADP [RHEA:15913]

Not placed at a step:
Member: D-amino-acid oxidase (EC 1.4.3.3). Genes: thiO (HDIA_2731, A0A2C9D7H7)
  a D-alpha-amino acid + O2 + H2O = a 2-oxocarboxylate + H2O2 + NH4(+) [RHEA:21816]
Member: phosphomethylpyrimidine synthase (EC 4.1.99.17). Genes: thiC (HDIA_1011, A0A2C9D2L8)
  5-amino-1-(5-phospho-beta-D-ribosyl)imidazole + S-adenosyl-L-methionine = 4-amino-2-methyl-5-(phosphooxymethyl)pyrimidine + CO + 5'-deoxyadenosine + formate + L-methionine + 3 H(+) [RHEA:24840]
Member: thiazole synthase (EC 2.8.1.10). Genes: thiG (HDIA_2729, A0A2C9D7W2)
  [ThiS sulfur-carrier protein]-C-terminal-Gly-aminoethanethioate + 2-iminoacetate + 1-deoxy-D-xylulose 5-phosphate = [ThiS sulfur-carrier protein]-C-terminal Gly-Gly + 2-[(2R,5Z)-2-carboxy-4-methylthiazol-5(2H)-ylidene]ethyl phosphate + 2 H2O + H(+) [RHEA:26297]
Member: aminopyrimidine aminohydrolase (EC 3.5.99.2). Genes: tenA (HDIA_2952, A0A2C9D8C3)
  4-amino-5-aminomethyl-2-methylpyrimidine + H2O = 4-amino-5-hydroxymethyl-2-methylpyrimidine + NH4(+) [RHEA:31799]
  thiamine + H2O = 5-(2-hydroxyethyl)-4-methylthiazole + 4-amino-5-hydroxymethyl-2-methylpyrimidine + H(+) [RHEA:17509]
Other members. Genes: thiD (HDIA_2726, A0A2C9D7I3)
